Legionella pneumophila subsp. pneumophila str. Thunder Bay

Carbohydrate-active enzymes of this genome, by CAZy family (locus or protein name [GenBank protein]).
Taxonomy ID: 1199191
Lineage: cellular organisms; Bacteria; Pseudomonadati; Pseudomonadota; Gammaproteobacteria; Legionellales; Legionellaceae; Legionella; Legionella pneumophila; Legionella pneumophila subsp. pneumophila
Glycoside Hydrolases (GH) in 20 proteins; GlycosylTransferases (GT) in 25 proteins; Carbohydrate Esterases (CE) in 2 proteins; Carbohydrate-Binding Modules (CBM) in 5 proteins

GH3 (2): LP6_0874 [AGN13789.1]; LP6_1173 [AGN14085.1]
GH5 (1): LP6_1897 [AGN14796.1]
GH13 (3): LP6_1648 [AGN14556.1]; LP6_2559 [AGN15449.1]; LP6_1650 [AGN14558.1]
GH15 (1): LP6_0415 (LegY) [AGN13337.1]
GH18 (2): LP6_1098 [AGN14011.1]; LP6_2188 [AGN15083.1]
GH23 (1): LP6_0647 (SlT) [AGN13564.1]
GH23+CBM50+CBM50 (1): LP6_1104 (MltE) [AGN14017.1]
GH23+CBM50+CBM50+CBM50 (1): LP6_1278 [AGN14189.1]
GH33 (1): LP6_2974 [AGN15856.1]
GH73 (1): LP6_1208 (FlgJ) [AGN14120.1]
GH102 (2): LP6_1975 [AGN14873.1]; LP6_2578 (MltA) [AGN15468.1]
GH103 (2): LP6_1852 [AGN14754.1]; LP6_2953 (MltB) [AGN15835.1]
GHnc (2): LP6_1391 [AGN14301.1]; LP6_1486 (Rlpa3) [AGN14396.1]
GT2 (6): LP6_2507 [AGN15397.1]; LP6_0765 [AGN13682.1]; LP6_0803 (WaaE) [AGN13719.1]; LP6_0766 [AGN13683.1]; LP6_0821 [AGN13737.1]; LP6_1387 [AGN14297.1]
GT4 (3): LP6_1610 [AGN14518.1]; LP6_2931 (Capm2) [AGN15813.1]; LP6_0818 [AGN13734.1]
GT9 (1): LP6_2727 (fragment) [AGN15616.1]
GT19 (2): LP6_1352 (LpxB) [AGN14262.1]; LP6_2980 (LpxB) [AGN15862.1]
GT28 (1): LP6_2194 (MurG) [AGN15089.1]
GT30 (1): LP6_2368 (KdtA) [AGN15259.1]
GT32 (1): LP6_1961 [AGN14859.1]
GT51 (2): LP6_0913 [AGN13828.1]; LP6_1642 (PbpC) [AGN14550.1]
GT83 (1): LP6_0618 [AGN13535.1]
GT88 (3): LP6_2891 (Legc8) [AGN15773.1]; LP6_1349 [AGN14259.1]; LP6_1468 (Legc5) [AGN14378.1]
GT119 (2): LP6_2646 (FtsW) [AGN15535.1]; LP6_1355 (RodA) [AGN14265.1]
GT121 (1): LP6_0804 [AGN13720.1]
GTnc (1): LP6_0750 (PseG) [AGN13667.1]
CE4 (1): LP6_1615 [AGN14523.1]
CE11 (1): LP6_2639 (LpxC) [AGN15528.1]
CBM50 (3): LP6_2627 [AGN15516.1]; LP6_1265 (NlpD) [AGN14176.1]; LP6_2731 [AGN15620.1]